9749 (GEMsforTrophicLevels): Serotonin and melatonin biosynthesis
Organism: Delphinapterus leucas
20 reactions and 50 genes.

reaction | equation | compartment | EC | gene rule | PMID
HMR_4537 | O2 + tetrahydrobiopterin + tryptophan => 4alpha-hydroxytetrahydrobiopterin + 5-hydroxy-L-tryptophan | cytosol | 1.14.16.4 | TPH2 or TPH1 | -
HMR_4545 | 5-hydroxy-L-tryptophan + H+ => CO2 + serotonin | cytosol | 4.1.1.28 | DDC | 11513473
HMR_4546 | acetyl-CoA + serotonin => CoA + H+ + N-acetyl-serotonin | cytosol | 2.3.1.87 | ENSDLEG00000004819 | -
HMR_4547 | N-acetyl-serotonin + SAM => H+ + melatonin + SAH | cytosol | 2.1.1.4 | ENSDLEG00000018985 | -
HMR_4548 | 6-hydroxymelatonin + H+ <=> hydroxide + melatonin | cytosol | 1.14.14.1 | LOC111177818 or LOC111177607 or CYP1B1 | 12044950
HMR_4552 | hydroxide + melatonin <=> melatonin radical | cytosol | - | - | 12044950
HMR_4553 | cyclic-3-hydroxymelatonin + H2O <=> hydroxide + melatonin radical | cytosol | - | - | 12044950
HMR_4550 | melatonin + O2 => formyl-N-acetyl-5-methoxykynurenamine | cytosol | 1.13.11.52 | IDO1 or IDO2 | 12044950
HMR_4551 | 2 formyl-N-acetyl-5-methoxykynurenamine + H2O2 => CO2 + formate + H+ + 2 N-acetyl-5-methoxykynuramine | cytosol | - | - | 12044950
HMR_4554 | 6-hydroxy-1,2,3,4-tetrahydro-beta-carboline + H2O <=> formaldehyde + serotonin | cytosol | - | - | 8891913
HMR_4555 | SAM + serotonin => H+ + N-methylserotonin + SAH | cytosol | 2.1.1.49 | INMT | -
HMR_4556 | N-methylserotonin + SAM <=> bufotenine + 2 H+ + SAH | cytosol | 2.1.1.49 | INMT | -
HMR_4557 | O2 + serotonin => formyl-5-hydroxykynurenamine | cytosol | 1.13.11.52 | IDO1 or IDO2 | -
HMR_4558 | H2O + O2 + serotonin => 5-hydroxyindoleacetaldehyde + H+ + H2O2 + NH3 | cytosol | 1.4.3.4 | MAOA or MAOB | -
HMR_4559 | 5-hydroxyindoleacetaldehyde + H2O + NAD+ => 5-hydroxyindoleacetate + 2 H+ + NADH | cytosol | 1.2.1.3 | ALDH7A1 or ALDH1B1 or ALDH9A1 or ALDH2 or ENSDLEG00000019591 or ALDH3A2 | 8155713, 8605195
HMR_4564 | 5-hydroxyindoleacetate + SAM => 5-methoxyindoleacetate + H+ + SAH | cytosol | 2.1.1.4 | ENSDLEG00000018985 | -
HMR_4560 | 5-hydroxyindoleacetaldehyde + H2O + O2 => 5-hydroxyindoleacetate + H+ + H2O2 | cytosol | 1.2.3.1 | LOC111171714 | 11569919, 16143537
HMR_4561 | 5-hydroxyindoleacetaldehyde + H+ + NADPH <=> 5-hydroxytryptophol + NADP+ | cytosol | 1.1.1.1 | ADH5 or ADH1C or ADH7 or LOC111180532 or ADHFE1 | 10336614
HMR_4563 | 5-hydroxytryptophol + SAM => 5-methoxytryptophol + H+ + SAH | cytosol | 2.1.1.6 | LRRC51 or TOMT or COMT | 7743212, 11821057
HMR_4549 | 6-hydroxymelatonin-sulfate + H+ <=> 6-hydroxymelatonin + sulfite | cytosol | 2.8.2.- | CHST8 or CHST10 or CHST4 or CHST6 or GAL3ST3 or CHST2 or CHST9 or NDST1 or LOC111187531 or UST or LOC111164916 or ENSDLEG00000009737 or SULT1B1 or NDST2 or HS6ST1 or GAL3ST4 or HS2ST1 or SULT4A1 or CHST7 or ENSDLEG00000020254 or LOC111186101 or LOC111186065 | -

Genes: TPH2, TPH1, DDC, ENSDLEG00000004819, ENSDLEG00000018985, LOC111177818, LOC111177607, CYP1B1, CHST8, CHST10, CHST4, CHST6, GAL3ST3, CHST2, CHST9, NDST1, LOC111187531, UST, LOC111164916, ENSDLEG00000009737, SULT1B1, NDST2, HS6ST1, GAL3ST4, HS2ST1, SULT4A1, CHST7, ENSDLEG00000020254, LOC111186101, LOC111186065, IDO1, IDO2, INMT, MAOA, MAOB, ALDH7A1, ALDH1B1, ALDH9A1, ALDH2, ENSDLEG00000019591, ALDH3A2, LOC111171714, ADH5, ADH1C, ADH7, LOC111180532, ADHFE1, LRRC51, TOMT, COMT